Protein glycosylation in Verticillium nonalfalfae

Class: Protein modification. Proteins placed by automatic annotation (unreviewed entries).

Member: UDP-N-acetylglucosamine--dolichyl-phosphate N-acetylglucosaminephosphotransferase (EC 2.7.8.15). Genes: ALG7 (D7B24_006215, A0A3M9YCM3)
  a di-trans,poly-cis-dolichyl phosphate + UDP-N-acetyl-alpha-D-glucosamine = an N-acetyl-alpha-D-glucosaminyl-diphospho-di-trans,poly-cis-dolichol + UMP [RHEA:13289]
Member: dolichyldiphosphatase (EC 3.6.1.43). Genes: D7B24_002276 (A0A3M9XYV1)
  a di-trans,poly-cis-dolichyl diphosphate + H2O = a di-trans,poly-cis-dolichyl phosphate + phosphate + H(+) [RHEA:14385]
Member: dolichyl-phosphate beta-D-mannosyltransferase (EC 2.4.1.83). Genes: DPM1 (D7B24_007271, A0A3M9Y8D1)
  a di-trans,poly-cis-dolichyl phosphate + GDP-alpha-D-mannose = a di-trans,poly-cis-dolichyl beta-D-mannosyl phosphate + GDP [RHEA:21184]
Member: dolichyl-diphosphooligosaccharide--protein glycotransferase (EC 2.4.99.18). Genes: STT3 (D7B24_000074, A0A3M9YMC6)
  a di-trans,poly-cis-dolichyl diphosphooligosaccharide + L-asparaginyl-[protein] = N(4)-(oligosaccharide-(1->4)-N-acetyl-beta-D-glucosaminyl-(1->4)-N-acetyl-beta-D-glucosaminyl)-L-asparaginyl-[protein] + a di-trans,poly-cis-dolichyl diphosphate + H(+) [RHEA:22980]
Member: GDP-Man:Man1GlcNAc2-PP-dolichol alpha-1,3-mannosyltransferase (EC 2.4.1.132); GDP-Man:Man2GlcNAc2-PP-dolichol alpha-1,6-mannosyltransferase (EC 2.4.1.257). Genes: ALG2 (D7B24_004448, A0A3M9YG79)
  a beta-D-Man-(1->4)-beta-D-GlcNAc-(1->4)-alpha-D-GlcNAc-diphospho-di-trans,poly-cis-dolichol + GDP-alpha-D-mannose = an alpha-D-Man-(1->3)-beta-D-Man-(1->4)-beta-D-GlcNAc-(1->4)-alpha-D-GlcNAc-diphospho-di-trans,poly-cis-dolichol + GDP + H(+) [RHEA:29515]
  an alpha-D-Man-(1->3)-beta-D-Man-(1->4)-beta-D-GlcNAc-(1->4)-alpha-D-GlcNAc-diphospho-di-trans,poly-cis-dolichol + GDP-alpha-D-mannose = an alpha-D-Man-(1->3)-[alpha-D-Man-(1->6)]-beta-D-Man-(1->4)-beta-D-GlcNAc-(1->4)-alpha-D-GlcNAc-diphospho-di-trans,poly-cis-dolichol + GDP + H(+) [RHEA:29519]
Member: GDP-Man:Man3GlcNAc2-PP-dolichol alpha-1,2-mannosyltransferase (EC 2.4.1.131). Genes: ALG11 (D7B24_005606, A0A3M9YBB4)
  an alpha-D-Man-(1->3)-[alpha-D-Man-(1->6)]-beta-D-Man-(1->4)-beta-D-GlcNAc-(1->4)-alpha-D-GlcNAc-diphospho-di-trans,poly-cis-dolichol + 2 GDP-alpha-D-mannose = an alpha-D-Man-(1->2)-alpha-D-Man-(1->2)-alpha-D-Man-(1->3)-[alpha-D-Man-(1->6)]-beta-D-Man-(1->4)-beta-D-GlcNAc-(1->4)-alpha-D-GlcNAc-diphospho-di-trans,poly-cis-dolichol + 2 GDP + 2 H(+) [RHEA:29523]
Member: dolichyl-P-Man:Man5GlcNAc2-PP-dolichol alpha-1,3-mannosyltransferase (EC 2.4.1.258). Genes: ALG3 (D7B24_004593, A0A3M9YEJ8)
  an alpha-D-Man-(1->2)-alpha-D-Man-(1->2)-alpha-D-Man-(1->3)-[alpha-D-Man-(1->6)]-beta-D-Man-(1->4)-beta-D-GlcNAc-(1->4)-alpha-D-GlcNAc-diphospho-di-trans,poly-cis-dolichol + a di-trans,poly-cis-dolichyl beta-D-mannosyl phosphate = an alpha-D-Man-(1->2)-alpha-D-Man-(1->2)-alpha-D-Man-(1->3)-[alpha-D-Man-(1->3)-alpha-D-Man-(1->6)]-beta-D-Man-(1->4)-beta-D-GlcNAc-(1->4)-alpha-D-GlcNAc-diphospho-di-trans,poly-cis-dolichol + a di-trans,poly-cis-dolichyl phosphate + H(+) [RHEA:29527]
Member: dolichyl-P-Man:Man7GlcNAc2-PP-dolichol alpha-1,6-mannosyltransferase (EC 2.4.1.260). Genes: ALG12 (D7B24_006826, A0A3M9Y969)
  an alpha-D-Man-(1->2)-alpha-D-Man-(1->2)-alpha-D-Man-(1->3)-[alpha-D-Man-(1->2)-alpha-D-Man-(1->3)-alpha-D-Man-(1->6)]-beta-D-Man-(1->4)-beta-D-GlcNAc-(1->4)-alpha-D-GlcNAc-diphospho-di-trans,poly-cis-dolichol + a di-trans,poly-cis-dolichyl beta-D-mannosyl phosphate = an alpha-D-Man-(1->2)-alpha-D-Man-(1->2)-alpha-D-Man-(1->3)-[alpha-D-Man-(1->2)-alpha-D-Man-(1->3)-[alpha-D-Man-(1->6)]-alpha-D-Man-(1->6)]-beta-D-Man-(1->4)-beta-D-GlcNAc-(1->4)-alpha-D-GlcNAc-diphospho-di-trans,poly-cis-dolichol + a di-trans,poly-cis-dolichyl phosphate + H(+) [RHEA:29535]
Member: dolichyl-P-Glc:Glc1Man9GlcNAc2-PP-dolichol alpha-1,3-glucosyltransferase (EC 2.4.1.265). Genes: ALG8 (D7B24_003402, A0A3M9XXH5)
  an alpha-D-Glc-(1->3)-alpha-D-Man-(1->2)-alpha-D-Man-(1->2)-alpha-D-Man-(1->3)-[alpha-D-Man-(1->2)-alpha-D-Man-(1->3)-[alpha-D-Man-(1->2)-alpha-D-Man-(1->6)]-alpha-D-Man-(1->6)]-beta-D-Man-(1->4)-beta-D-GlcNAc-(1->4)-alpha-D-GlcNAc-diphospho-di-trans,poly-cis-dolichol + a di-trans,poly-cis-dolichyl beta-D-glucosyl phosphate = an alpha-D-Glc-(1->3)-alpha-D-Glc-(1->3)-alpha-D-Man-(1->2)-alpha-D-Man-(1->2)-alpha-D-Man-(1->3)-[alpha-D-Man-(1->2)-alpha-D-Man-(1->3)-[alpha-D-Man-(1->2)-alpha-D-Man-(1->6)]-alpha-D-Man-(1->6)]-beta-D-Man-(1->4)-beta-D-GlcNAc-(1->4)-alpha-D-GlcNAc-diphospho-di-trans,poly-cis-dolichol + a di-trans,poly-cis-dolichyl phosphate + H(+) [RHEA:31307]
Member: ditrans,polycis-polyprenyl diphosphate synthase [(2E,6E)-farnesyl diphosphate specific] (EC 2.5.1.87). Genes: D7B24_009019 (A0A3M9Y437)
  n isopentenyl diphosphate + (2E,6E)-farnesyl diphosphate = a di-trans,poly-cis-polyprenyl diphosphate + n diphosphate [RHEA:53008]
Member: dolichyl-phosphate-mannose--protein mannosyltransferase (EC 2.4.1.109). Genes: POMT2 (D7B24_006402, A0A3M9YBI4), D7B24_002423 (A0A3M9YK71), D7B24_000159 (A0A3M9YL30)
  a di-trans,poly-cis-dolichyl beta-D-mannosyl phosphate + L-threonyl-[protein] = 3-O-(alpha-D-mannosyl)-L-threonyl-[protein] + a di-trans,poly-cis-dolichyl phosphate + H(+) [RHEA:53396]
  a di-trans,poly-cis-dolichyl beta-D-mannosyl phosphate + L-seryl-[protein] = 3-O-(alpha-D-mannosyl)-L-seryl-[protein] + a di-trans,poly-cis-dolichyl phosphate + H(+) [RHEA:17377]
Member: mannosyl-oligosaccharide 1,2-alpha-mannosidase (EC 3.2.1.113). Genes: MNS1 (D7B24_000125, A0A3M9YQA2)
  N(4)-(alpha-D-Man-(1->2)-alpha-D-Man-(1->2)-alpha-D-Man-(1->3)-[alpha-D-Man-(1->2)-alpha-D-Man-(1->3)-[alpha-D-Man-(1->2)-alpha-D-Man-(1->6)]-alpha-D-Man-(1->6)]-beta-D-Man-(1->4)-beta-D-GlcNAc-(1->4)-beta-D-GlcNAc)-L-asparaginyl-[protein] (N-glucan mannose isomer 9A1,2,3B1,2,3) + 4 H2O = N(4)-(alpha-D-Man-(1->3)-[alpha-D-Man-(1->3)-[alpha-D-Man-(1->6)]-alpha-D-Man-(1->6)]-beta-D-Man-(1->4)-beta-D-GlcNAc-(1->4)-beta-D-GlcNAc)-L-asparaginyl-[protein] (N-glucan mannose isomer 5A1,2) + 4 beta-D-mannose [RHEA:56008]
  N(4)-(alpha-D-Man-(1->2)-alpha-D-Man-(1->2)-alpha-D-Man-(1->3)-[alpha-D-Man-(1->3)-[alpha-D-Man-(1->2)-alpha-D-Man-(1->6)]-alpha-D-Man-(1->6)]-beta-D-Man-(1->4)-beta-D-GlcNAc-(1->4)-beta-D-GlcNAc)-L-asparaginyl-[protein] (N-glucan mannose isomer 8A1,2,3B1,3) + 3 H2O = N(4)-(alpha-D-Man-(1->3)-[alpha-D-Man-(1->3)-[alpha-D-Man-(1->6)]-alpha-D-Man-(1->6)]-beta-D-Man-(1->4)-beta-D-GlcNAc-(1->4)-beta-D-GlcNAc)-L-asparaginyl-[protein] (N-glucan mannose isomer 5A1,2) + 3 beta-D-mannose [RHEA:56028]
Member: polyprenal reductase (EC 1.3.1.94). Genes: D7B24_006595 (A0A3M9Y8Z7)
  a di-trans,poly-cis-dolichal + NADP(+) = a di-trans,poly-cis-polyprenal + NADPH + H(+) [RHEA:80727]
Other members. Genes: MNL1 (D7B24_004650, A0A3M9XW37), MAN1A2 (D7B24_003674, A0A3M9XXU3), WBP1 (D7B24_002397, A0A3M9XYP5), D7B24_001314 (A0A3M9Y0K0), OST2 (D7B24_000500, A0A3M9Y2V0), ALG6 (D7B24_000495, A0A3M9Y308), D7B24_006517 (A0A3M9Y9E6), D7B24_007233 (A0A3M9YA43), RPN2_1 (D7B24_005735, A0A3M9YAW6), OST1 (D7B24_007365, A0A3M9YB47), D7B24_005360 (A0A3M9YBZ5), D7B24_005128 (A0A3M9YDI5), D7B24_008045 (A0A3M9YKL4)
